# Chromatin organisation > DNA methylation > RNA-directed DNA methylation (RdDM) pathway > DNA methylation accessory complex (DDR) > component DRD1

Organism: Cenchrus purpureus
Source: MapMan bin assignment (PLAZA 5.0)

Genes assigned to this bin (3):
- GWHGAORA054597
- GWHGAORA026331
- GWHGAORA028541

Identifier: 12.5.1.14.1
Parent bin: Chromatin organisation > DNA methylation > RNA-directed DNA methylation (RdDM) pathway > DNA methylation accessory complex (DDR)
